Organism: Mus musculus
Source: Rat Genome Database disease ontology annotations
Evidence codes: ISO sequence orthology

Genes annotated directly (2):
- Sacs (sacsin): ISO from ClinVar PMID:20876471
- Mars2 (methionine-tRNA synthetase 2 (mitochondrial)): ISO from CTD; ISO from OMIM; ISO from ClinVar PMID:25741868

Disease: spastic ataxia 3
A spastic ataxia that is characterized by cerebellar ataxia, spasticity, hyperreflexia, urinary urgency and dysarthria, has material basis in homozygous or compound heterozygous complex genomic rearrangements involving the MARS2 gene on chromosome 2q33.
Identifier: DOID:0050942
Synonyms: ARSAL; autosomal recessive spastic ataxia; Autosomal Recessive Spastic Ataxia With Leukoencephalopathy; spastic ataxia 3, autosomal recessive; SPAX3
Parent terms: is a autosomal recessive disease; is a spastic ataxia; is a hereditary spastic paraplegia; is a Leukoencephalopathies
